EMBL GEMs Zunongwangia profunda SM A87 SMA 87: Oxidative Phosphorylation
Organism: Zunongwangia profunda SM A87 SMA 87
11 reactions and 16 genes.
The model file names no subsystems; reactions are grouped by the subsystem or pathway that their identifiers have in BiGG, VMH, KEGG or MetaCyc, so a group may be only a fragment of its pathway.

1. Cytochrome oxidase bd (ubiquinol-8: 2 protons) (periplasm)
   2 H+ [cytosol] + 0.5 O2 [cytosol] + Ubiquinol-8 [cytosol] -> H2O [cytosol] + Ubiquinone-8 [cytosol] + 2 H+ [periplasm]
   Genes: WP_013071413.1 and WP_013071414.1

2. Glucose dehydrogenase (ubiquinone-8 as acceptor) (periplasm)
   Ubiquinone-8 [cytosol] + D-Glucose [periplasm] + H2O [periplasm] -> Ubiquinol-8 [cytosol] + D-Gluconate [periplasm] + H+ [periplasm]
   Genes: WP_013070962.1

3. L-Lactate dehydrogenase (ubiquinone), EC 1.1.2.3
   L-Lactate + Ubiquinone-8 -> Pyruvate + Ubiquinol-8  (cytosol)
   Genes: WP_013071030.1 or WP_013072375.1

4. Pyruvate oxidase
   H2O + Pyruvate + Ubiquinone-8 -> Acetate + CO2 + Ubiquinol-8  (cytosol)
   Genes: WP_013071135.1

5. L-Lactate dehydrogenase (menaquinone), EC 1.1.2.3
   L-Lactate + Menaquinone 8 -> Menaquinol 8 + Pyruvate  (cytosol)
   Genes: WP_013071030.1 or WP_013072375.1

6. NADH dehydrogenase (menaquinone-8 & 0 protons)
   H+ + Menaquinone 8 + NADH -> Menaquinol 8 + NAD+  (cytosol)
   Genes: WP_013071779.1 or WP_013072804.1

7. NADH dehydrogenase (ubiquinone-8 )
   H+ + NADH + Ubiquinone-8 -> NAD+ + Ubiquinol-8  (cytosol)
   Genes: WP_013072804.1

8. NADH dehydrogenase (demethylmenaquinone-8 & 0 protons)
   2-Demethylmenaquinone 8 + H+ + NADH -> 2-Demethylmenaquinol 8 + NAD+  (cytosol)
   Genes: WP_013072804.1

9. NADPH Quinone Reductase (Ubiquinone-8)
   H+ + NADPH + Ubiquinone-8 -> NADP+ + Ubiquinol-8  (cytosol)
   Genes: WP_013071233.1

10. NADPH Quinone Reductase (Menaquinone-8)
   H+ + Menaquinone 8 + NADPH -> Menaquinol 8 + NADP+  (cytosol)
   Genes: WP_013071779.1

11. Thioredoxin reductase (NADPH), EC 1.8.1.9
   H+ + NADPH + Oxidized thioredoxin -> NADP+ + Reduced thioredoxin  (cytosol)
   Genes: WP_013069800.1 or WP_013070421.1 or WP_013071628.1 or WP_013071821.1 or WP_013073022.1 or (WP_013069800.1 and WP_013071821.1) or (WP_013070824.1 and WP_013071821.1) or (WP_013071821.1 and WP_013073791.1)